RNA biosynthesis > RNA polymerase II-dependent transcription > transcription co-activation > MEDIATOR complex > regulatory kinase module > component CycC
Ceratophyllum demersum, MapMan bin assignment (PLAZA 5.0)

Identifier: 15.3.4.4.4.4
Parent bin: RNA biosynthesis > RNA polymerase II-dependent transcription > transcription co-activation > MEDIATOR complex > regulatory kinase module

Genes assigned to this bin (1):
- CDE11G0402
